A KEGG organism pathway
Organism: Oricola thermophila (Prokaryotes > Bacteria > Alphaproteobacteria > Oricola)
Derived from the reference map by orthology, which does not show that the pathway is active here.

[Reactions]
4,5-Dihydroxyphthalate => 3,4-Dihydroxybenzoate. 4,5-Dihydroxyphthalate <=> 3,4-Dihydroxybenzoate + CO2 (R01635, EC 4.1.1.55). Catalysed by 4,5-dihydroxyphthalate decarboxylase: HTY61_15040.
3,4-Dihydroxybenzoate => 4-Carboxy-2-hydroxymuconate semialdehyde. 3,4-Dihydroxybenzoate + Oxygen <=> 4-Carboxy-2-hydroxymuconate semialdehyde (R01632, EC 1.13.11.8). Catalysed by protocatechuate 4,5-dioxygenase, alpha chain: HTY61_00095, ligA (HTY61_01660); protocatechuate 4,5-dioxygenase, beta chain: HTY61_00090, HTY61_01665.
4-Hydroxyphthalate => 3-Hydroxybenzoate. 4-Hydroxyphthalate <=> 3-Hydroxybenzoate + CO2 (R05375, EC 4.1.1.55). Catalysed by 4,5-dihydroxyphthalate decarboxylase: HTY61_15040.

The pathway described above: Polycyclic aromatic hydrocarbon degradation - Oricola thermophila
KEGG pathway orm00624
Class: Metabolism > Xenobiotics biodegradation and metabolism
